# Biosynthesis of various plant secondary metabolites - Actinosynnema mirum
KEGG pathway ami00999
Organism: Actinosynnema mirum (Prokaryotes > Bacteria > Actinomycetota > Actinosynnema)
Derived from the reference map by orthology, which does not show that the pathway is active here.
Class: Metabolism > Biosynthesis of other secondary metabolites

[Reactions]
L-Methionine => S-Adenosyl-L-methionine. Orthophosphate + Diphosphate + S-Adenosyl-L-methionine <=> ATP + L-Methionine + H2O (R00177, EC 2.5.1.6). Catalysed by S-adenosylmethionine synthetase: Amir_3103, Amir_5235.
cis-beta-D-Glucosyl-2-hydroxycinnamate => cis-2-Hydroxycinnamate. cis-beta-D-Glucosyl-2-hydroxycinnamate + H2O <=> cis-2-Hydroxycinnamate + D-Glucose (R04998, EC 3.2.1.21). Catalysed by beta-glucosidase: Amir_2168, Amir_2978, Amir_4612, Amir_4872, Amir_4963; beta-glucosidase: Amir_0033, Amir_1683, Amir_1788.
